# Tyrosine metabolism - Atlantibacter hermannii
KEGG pathway ahn00350
Organism: Atlantibacter hermannii (Prokaryotes > Bacteria > Enterobacteria > Atlantibacter)
The steps and any description are KEGG's general ones. This genome's genes are matched to them by orthology.
Class: Metabolism > Amino acid metabolism

[Reactions]
- L-Tyrosine <=> 3-(4-Hydroxyphenyl)pyruvate. L-Tyrosine + 2-Oxoglutarate <=> 3-(4-Hydroxyphenyl)pyruvate + L-Glutamate (R00734, EC 2.6.1.1, 2.6.1.57, 2.6.1.9). Catalysed by aspartate aminotransferase: aspC_2 (NCTC12129_01866); histidinol-phosphate aminotransferase: hisC (NCTC12129_03333); aromatic-amino-acid transaminase: tyrB (NCTC12129_04587).
- Succinate semialdehyde => Succinate. Succinate semialdehyde + NAD+ + H2O <=> Succinate + NADH + H+ (R00713, EC 1.2.1.16). Catalysed by succinate-semialdehyde dehydrogenase / glutarate-semialdehyde dehydrogenase: gabD_2 (NCTC12129_00538).
- Succinate semialdehyde => Succinate. Succinate semialdehyde + NADP+ + H2O <=> Succinate + NADPH + H+ (R00714, EC 1.2.1.16, 1.2.1.79). Catalysed by succinate-semialdehyde dehydrogenase / glutarate-semialdehyde dehydrogenase: gabD_2.
- (R)-3-(4-Hydroxyphenyl)lactate <=> 3-(4-Hydroxyphenyl)pyruvate. (R)-3-(4-Hydroxyphenyl)lactate + NAD+ <=> 3-(4-Hydroxyphenyl)pyruvate + NADH + H+ (R03337, EC 1.1.1.237). Catalysed by hydroxycarboxylate dehydrogenase B: ybiC (NCTC12129_02563).
- (R)-3-(4-Hydroxyphenyl)lactate <=> 3-(4-Hydroxyphenyl)pyruvate. (R)-3-(4-Hydroxyphenyl)lactate + NADP+ <=> 3-(4-Hydroxyphenyl)pyruvate + NADPH + H+ (R03339, EC 1.1.1.237). Catalysed by hydroxycarboxylate dehydrogenase B: ybiC.
- 3,4-Dihydroxyphenylethyleneglycol <=> 3,4-Dihydroxymandelaldehyde. 3,4-Dihydroxyphenylethyleneglycol + NAD+ <=> 3,4-Dihydroxymandelaldehyde + NADH + H+ (R04880, EC 1.1.1.1). Catalysed by S-(hydroxymethyl)glutathione dehydrogenase / alcohol dehydrogenase: frmA (NCTC12129_02760); acetaldehyde dehydrogenase / alcohol dehydrogenase: adhE_2 (NCTC12129_02952); alcohol dehydrogenase: adhB_2 (NCTC12129_00098).
